Regulon: Carubv10010422m.g targets
Species: Capsella rubella
Database: PlantRegMap
Method: promoter scan with the factor's binding motif, no further support

Genes with the motif in their promoter (133):
Carubv10021919m.g Carubv10006250m.g Carubv10017005m.g Carubv10010148m.g Carubv10025521m.g Carubv10020676m.g Carubv10013883m.g Carubv10011808m.g Carubv10023050m.g Carubv10022855m.g Carubv10024926m.g Carubv10027969m.g Carubv10022138m.g Carubv10010975m.g Carubv10011451m.g Carubv10028095m.g Carubv10014873m.g Carubv10020246m.g Carubv10027599m.g Carubv10016778m.g Carubv10010253m.g Carubv10002719m.g Carubv10006098m.g Carubv10008001m.g Carubv10002044m.g
Carubv10000088m.g Carubv10009115m.g Carubv10015134m.g Carubv10000287m.g Carubv10018151m.g Carubv10019580m.g Carubv10027894m.g Carubv10024966m.g Carubv10020350m.g Carubv10017556m.g Carubv10013977m.g Carubv10028526m.g Carubv10006700m.g Carubv10015812m.g Carubv10005383m.g Carubv10011170m.g Carubv10015535m.g Carubv10005207m.g Carubv10027007m.g Carubv10007332m.g Carubv10012098m.g Carubv10018466m.g Carubv10014823m.g Carubv10018425m.g Carubv10011719m.g
Carubv10020989m.g Carubv10025276m.g Carubv10000565m.g Carubv10005865m.g Carubv10003085m.g Carubv10003186m.g Carubv10010980m.g Carubv10010516m.g Carubv10001402m.g Carubv10009337m.g Carubv10005727m.g Carubv10028085m.g Carubv10017869m.g Carubv10008457m.g Carubv10000146m.g Carubv10002872m.g Carubv10023826m.g Carubv10010159m.g Carubv10011376m.g Carubv10019570m.g Carubv10025512m.g Carubv10011205m.g Carubv10011518m.g Carubv10009231m.g Carubv10012321m.g
Carubv10006167m.g Carubv10009487m.g Carubv10021366m.g Carubv10025366m.g Carubv10003719m.g Carubv10000662m.g Carubv10025557m.g Carubv10017305m.g Carubv10006099m.g Carubv10004797m.g Carubv10004515m.g Carubv10025163m.g Carubv10012930m.g Carubv10003648m.g Carubv10003312m.g Carubv10019482m.g Carubv10019912m.g Carubv10001004m.g Carubv10020132m.g Carubv10003981m.g Carubv10028125m.g Carubv10000472m.g Carubv10009555m.g Carubv10014409m.g Carubv10013862m.g
Carubv10028247m.g Carubv10011954m.g Carubv10008844m.g Carubv10000224m.g Carubv10012292m.g Carubv10003375m.g Carubv10010937m.g Carubv10005050m.g Carubv10001968m.g Carubv10000635m.g Carubv10017041m.g Carubv10021518m.g Carubv10019327m.g Carubv10014536m.g Carubv10021620m.g Carubv10014092m.g Carubv10017753m.g Carubv10018143m.g Carubv10016444m.g Carubv10007183m.g Carubv10018059m.g Carubv10017616m.g Carubv10016929m.g Carubv10025598m.g Carubv10014738m.g
Carubv10005583m.g Carubv10028339m.g Carubv10019566m.g Carubv10000977m.g Carubv10010719m.g Carubv10010864m.g Carubv10013951m.g Carubv10016199m.g
